Hippo signaling pathway - multiple species - Danaus plexippus (monarch butterfly)
KEGG pathway dpl04392
Organism: Danaus plexippus (monarch butterfly) (Eukaryotes > Animals > Insects > Lepidoptera)
Derived from the reference map by orthology, which does not show that the pathway is active here.
Class: Environmental Information Processing > Signal transduction

[Interactions and regulation (reference wiring, genes placed by orthology)]
* KGM_202805 [DCHS1_2]/KGM_202806 [DCHS1_2] indirectly activates the complex of KGM_213788 [WWC1] + KGM_207092 [NF2].
* KGM_208459 [FAT4]/KGM_208460 [FAT4] indirectly activates the complex of KGM_213788 [WWC1] + KGM_207092 [NF2].
* KGM_200370 [CSNK1E] indirectly activates the complex of KGM_213788 [WWC1] + KGM_207092 [NF2].
* KGM_213788 [WWC1] indirectly activates the complex of KGM_202281 [SAV1] + KGM_210615 [STK3].
* KGM_210615 [STK3] activates KGM_210718 [LATS1_2] and KGM_210540 [MOB1] by phosphorylation.
* KGM_210718 [LATS1_2] inhibits KGM_215621 [YAP1] by phosphorylation.
* KGM_211161 [AJUBA] inhibits KGM_202281 [SAV1] and KGM_210718 [LATS1_2].
* KGM_215621 [YAP1] binds KGM_205616 [TEAD].
* KGM_202805 [DCHS1_2]/KGM_202806 [DCHS1_2] indirectly activates the complex of KGM_213788 [WWC1] + KGM_207092 [NF2] + KGM_214064 [EX].
* KGM_208459 [FAT4]/KGM_208460 [FAT4] indirectly activates the complex of KGM_213788 [WWC1] + KGM_207092 [NF2] + KGM_214064 [EX].
* KGM_200370 [CSNK1E] indirectly activates the complex of KGM_213788 [WWC1] + KGM_207092 [NF2] + KGM_214064 [EX].
* KGM_213788 [WWC1] indirectly activates the complex of KGM_202281 [SAV1] + KGM_210615 [STK3].
* KGM_210718 [LATS1_2] inhibits KGM_215621 [YAP1].

[Genes]
* KGM_202805: dachsous [K16507]
* KGM_202806: cadherin [K16507]
* KGM_208459: hypothetical protein [K16669]
* KGM_208460: cadherin protein [K16669]
* KGM_200370: double-time [K08960; EC 2.7.11.1]
* KGM_207092: Merlin [K16684]
* KGM_213788: kibra isoform 1 [K16685]
* KGM_210615: serine-threonine kinase protein [K04412]
* KGM_202281: putative salvador protein [K16686]
* KGM_210718: Serine/threonine-protein kinase LATS1 [K08791; EC 2.7.11.1]
* KGM_210540: mps one binder kinase activator 1 like protein [K06685]
* KGM_211161: hypothetical protein [K16682]
* KGM_215621: YAP65 protein [K16687]
* KGM_205616: transcriptional enhancer factor TEF-1 like protein [K09448]
* KGM_214064: expanded [K16683]
